Arginine and proline metabolism in Rickettsia honei RB
Subsystem of 1175313.3 (emmamglass/ProbioticsAndWomensHealth), a genome-scale metabolic model of Rickettsia honei RB. It holds 3 reactions and 4 genes.
The model file names no subsystems; reactions are grouped by the subsystem or pathway that their identifiers have in BiGG, VMH, KEGG or MetaCyc, so a group may be only a fragment of its pathway.
Identifiers like rpk:RPR_02700 are KEGG genes, often of other species, which seem to stand in for this genome's matching genes.

1. L-erythro-4-Hydroxyglutamate:2-oxoglutarate aminotransferase (rxn32253_c), EC 2.6.1.1, 2.6.1.23
   (2S,4R)-2-amino-4-hydroxypentanedioate + 2-Oxoglutarate ⇌ (2R)-2-hydroxy-4-oxopentanedioate + L-Glutamate  (cytosol)
   Genes: rpk:RPR_02700

2. 4-Guanidinobutanamide amidohydrolase (rxn38142_c), EC 3.5.1.4
   4-Guanidinobutanamide + H2O → 4-Guanidinobutanoate + NH3  (cytosol)
   Genes: lagg:B0E33_10030 or vei:Veis_0353

3. ACETYLGLUTKIN-RXN (rxn30332_c), EC 2.7.2.8
   N-Acetyl-L-glutamate + ATP ⇌ n-acetylglutamyl-phosphate + ADP  (cytosol)
   Genes: rph:RSA_00755